Organism: Arsukibacterium tuosuense. Proteins placed by automatic annotation (unreviewed entries).

Sub-pathway: 2-amino-4-hydroxy-6-hydroxymethyl-7,8-dihydropteridine diphosphate from 7,8-dihydroneopterin triphosphate
Step 3 of 4: dihydroneopterin aldolase (EC 4.1.2.25); 7,8-dihydroneopterin epimerase (EC 5.1.99.8). Genes: SAMN06297280_2067 (A0A285IWC7)
  7,8-dihydroneopterin = 6-hydroxymethyl-7,8-dihydropterin + glycolaldehyde [RHEA:10540]
  7,8-dihydroneopterin = 7,8-dihydromonapterin [RHEA:45328]

Sub-pathway: 7,8-dihydrofolate from 2-amino-4-hydroxy-6-hydroxymethyl-7,8-dihydropteridine diphosphate and 4-aminobenzoate
Step 1 of 2: dihydropteroate synthase (EC 2.5.1.15). Genes: SAMN06297280_2582 (A0A285J2Q6)
  (7,8-dihydropterin-6-yl)methyl diphosphate + 4-aminobenzoate = 7,8-dihydropteroate + diphosphate [RHEA:19949]
Step 2 of 2: tetrahydrofolate synthase (EC 6.3.2.17); dihydrofolate synthase (EC 6.3.2.12). Genes: SAMN06297280_2863 (A0A285J520)
  (6S)-5,6,7,8-tetrahydrofolyl-(gamma-L-Glu)(n) + L-glutamate + ATP = (6S)-5,6,7,8-tetrahydrofolyl-(gamma-L-Glu)(n+1) + ADP + phosphate + H(+) [RHEA:10580]
  7,8-dihydropteroate + L-glutamate + ATP = 7,8-dihydrofolate + ADP + phosphate + H(+) [RHEA:23584]
  10-formyltetrahydrofolyl-(gamma-L-Glu)(n) + L-glutamate + ATP = 10-formyltetrahydrofolyl-(gamma-L-Glu)(n+1) + ADP + phosphate + H(+) [RHEA:51904]
  (6R)-5,10-methylenetetrahydrofolyl-(gamma-L-Glu)(n) + L-glutamate + ATP = (6R)-5,10-methylenetetrahydrofolyl-(gamma-L-Glu)(n+1) + ADP + phosphate + H(+) [RHEA:51912]

Sub-pathway: 5,6,7,8-tetrahydrofolate from 7,8-dihydrofolate
Step 1 of 1: dihydrofolate reductase (EC 1.5.1.3). Genes: SAMN06297280_0038 (A0A285JLL5)
  (6S)-5,6,7,8-tetrahydrofolate + NADP(+) = 7,8-dihydrofolate + NADPH + H(+) [RHEA:15009]

Not placed at a step:
Other members. Genes: SAMN06297280_2262 (A0A285IYA7), SAMN06297280_2068 (A0A285IYX7)

Pathway: tetrahydrofolate biosynthesis (cofactor biosynthesis) in Arsukibacterium tuosuense.
